A KEGG organism pathway
Organism: Geodermatophilus sp. DSM 44513
Derived from the reference map by orthology, which does not show that the pathway is active here.
Only part of this genome's gene assignments is listed here.

[Reactions]
* 4-Methyl-2-oxopentanoate + Thiamin diphosphate => 3-Methyl-1-hydroxybutyl-ThPP. 4-Methyl-2-oxopentanoate + Thiamin diphosphate <=> 3-Methyl-1-hydroxybutyl-ThPP + CO2 (R07601, EC 1.2.4.4). Catalysed by 2-oxoisovalerate dehydrogenase E1 component subunit alpha: pdhA (RTG05_20960).
* 3-Methyl-1-hydroxybutyl-ThPP + Enzyme N6-(lipoyl)lysine <=> [Dihydrolipoyllysine-residue (2-methylpropanoyl)transferase] S-(3-methylbutanoyl)dihydrolipoyllysine + Thiamin diphosphate (R07602, EC 1.2.4.4). Catalysed by 2-oxoisovalerate dehydrogenase E1 component subunit alpha: pdhA.
* Enzyme N6-(dihydrolipoyl)lysine => Enzyme N6-(lipoyl)lysine. Enzyme N6-(dihydrolipoyl)lysine + NAD+ <=> Enzyme N6-(lipoyl)lysine + NADH + H+ (R07618, EC 1.8.1.4). Catalysed by dihydrolipoyl dehydrogenase: lpdA (RTG05_08335).
* (R)-Methylmalonyl-CoA <=> Succinyl-CoA (R00833, EC 5.4.99.2). Catalysed by methylmalonyl-CoA mutase: scpA (RTG05_17825).
* 3-Methyl-2-oxobutanoic acid + Thiamin diphosphate => 2-Methyl-1-hydroxypropyl-ThPP. 3-Methyl-2-oxobutanoic acid + Thiamin diphosphate <=> 2-Methyl-1-hydroxypropyl-ThPP + CO2 (R07599, EC 1.2.4.4). Catalysed by 2-oxoisovalerate dehydrogenase E1 component subunit alpha: pdhA.
* 2-Methyl-1-hydroxypropyl-ThPP + Enzyme N6-(lipoyl)lysine <=> [Dihydrolipoyllysine-residue (2-methylpropanoyl)transferase] S-(2-methylpropanoyl)dihydrolipoyllysine + Thiamin diphosphate (R07600, EC 1.2.4.4). Catalysed by 2-oxoisovalerate dehydrogenase E1 component subunit alpha: pdhA.
* (S)-3-Methyl-2-oxopentanoic acid + Thiamin diphosphate => 2-Methyl-1-hydroxybutyl-ThPP. (S)-3-Methyl-2-oxopentanoic acid + Thiamin diphosphate <=> 2-Methyl-1-hydroxybutyl-ThPP + CO2 (R07603, EC 1.2.4.4). Catalysed by 2-oxoisovalerate dehydrogenase E1 component subunit alpha: pdhA.
* Enzyme N6-(lipoyl)lysine + 2-Methyl-1-hydroxybutyl-ThPP => [Dihydrolipoyllysine-residue (2-methylpropanoyl)transferase] S-(2-methylbutanoyl)dihydrolipoyllysine + Thiamin diphosphate. 2-Methyl-1-hydroxybutyl-ThPP + Enzyme N6-(lipoyl)lysine <=> [Dihydrolipoyllysine-residue (2-methylpropanoyl)transferase] S-(2-methylbutanoyl)dihydrolipoyllysine + Thiamin diphosphate (R07604, EC 1.2.4.4). Catalysed by 2-oxoisovalerate dehydrogenase E1 component subunit alpha: pdhA.

This pathway is Valine, leucine and isoleucine degradation - Geodermatophilus sp. DSM 44513.
KEGG pathway geod00280
Class: Metabolism > Amino acid metabolism
